Pyrimidine metabolism in unclassified Porphyromonas (metagenomic species pangenome msp_1215)
Subsystem of Gut microbiome atlas model msp_1215, a genome-scale metabolic model of unclassified Porphyromonas (metagenomic species pangenome msp_1215). It holds 41 reactions.
The model file names no subsystems; reactions are grouped by the subsystem or pathway that their identifiers have in BiGG, VMH, KEGG or MetaCyc, so a group may be only a fragment of its pathway.

- H2O + CMP → Phosphate + H+ + Cytidine in the cytosol. Cytidine-5'-monophosphate phosphohydrolase (EC 3.1.3.5, 3.1.3.5), no gene assigned.
- ATP + Cytidine → ADP + CMP in the cytosol. ATP:cytidine 5'-phosphotransferase (EC 2.7.1.48), no gene assigned.
- UTP + Cytidine → UDP + CMP in the cytosol. UTP:cytidine 5'-phosphotransferase (EC 2.7.1.48), no gene assigned.
- GTP + Cytidine → GDP + CMP in the cytosol. GTP:cytidine 5'-phosphotransferase (EC 2.7.1.48), no gene assigned.
- ITP + Cytidine → CMP + IDP in the cytosol. ITP:cytidine 5'-phosphotransferase (EC 2.7.1.48), no gene assigned.
- H2O + H+ + Cytidine → NH3 + Uridine in the cytosol. Cytidine aminohydrolase (EC 3.5.4.5), no gene assigned.
- ATP + Uridine → ADP + UMP in the cytosol. ATP:uridine 5'-phosphotransferase (EC 2.7.1.48), no gene assigned.
- ATP + UMP ⇌ ADP + UDP in the cytosol. ATP:nucleoside-phosphate phosphotransferase (EC 2.7.4.4, 2.7.4.14, 2.7.4.22, 2.7.4.-), no gene assigned.
- H2O + UMP → Phosphate + H+ + Uridine in the cytosol. Uridine 5'-monophosphate phosphohydrolase (EC 3.1.3.5, 3.1.3.5), no gene assigned.
- UTP + Uridine → UDP + UMP in the cytosol. UTP:uridine 5'-phosphotransferase (EC 2.7.1.48), no gene assigned.
- H+ + Orotidylic acid ⇌ CO2 + UMP in the cytosol. Orotidine-5'-phosphate carboxy-lyase (EC 4.1.1.23), no gene assigned.
- GTP + Uridine → GDP + UMP in the cytosol. GTP:uridine 5'-phosphotransferase (EC 2.7.1.48), no gene assigned.
- ITP + Uridine → IDP + UMP in the cytosol. ITP:uridine 5'-phosphotransferase (EC 2.7.1.48), no gene assigned.
- Phosphate + H+ + Uridine ⇌ Uracil + Ribose 1-phosphate in the cytosol. Uridine:orthophosphate ribosyltransferase (EC 2.4.2.2, 2.4.2.3), no gene assigned.
- Uracil + PRPP → PPi + UMP in the cytosol. UMP:pyrophosphate phosphoribosyltransferase (EC 2.4.2.9), no gene assigned.
- Phosphate + H+ + Deoxyuridine ⇌ Uracil + deoxyribose-1-phosphate in the cytosol. deoxyuridine:orthophosphate 2-deoxy-D-ribosyltransferase (EC 2.4.2.1, 2.4.2.4, 2.4.2.23, 2.4.2.2), no gene assigned.
- dGTP + Uridine → UMP + dGDP in the cytosol. dGTP:uridine 5'-phosphotransferase (EC 2.7.1.48), no gene assigned.
- Uridine + dUTP → UMP + dUDP in the cytosol. dUTP:uridine 5'-phosphotransferase (EC 2.7.1.48), no gene assigned.
- dGTP + Cytidine → CMP + dGDP in the cytosol. dGTP:cytidine 5'-phosphotransferase (EC 2.7.1.48), no gene assigned.
- dUTP + Cytidine → CMP + dUDP in the cytosol. dUTP:cytidine 5'-phosphotransferase (EC 2.7.1.48), no gene assigned.
- ATP + CMP ⇌ ADP + CDP in the cytosol. ATP:CMP phosphotransferase (EC 2.7.4.14), no gene assigned.
- ATP + NH3 + UTP ⇌ ADP + Phosphate + CTP + 2 H+ in the cytosol. UTP:ammonia ligase(ADP-forming) (EC 6.3.4.2), no gene assigned.
- H2O + ATP + L-Glutamine + UTP → ADP + Phosphate + L-Glutamate + CTP + 2 H+ in the cytosol. UTP:ammonia ligase(ADP-forming) (EC 6.3.4.2), no gene assigned.
- H2O + 2 ATP + L-Glutamine + H2CO3 → 2 ADP + Phosphate + L-Glutamate + H+ + Carbamoylphosphate in the cytosol. Carbon-dioxide:L-glutamine amido-ligase (ADP-forming, (EC 6.3.5.5), no gene assigned.
- L-Aspartate + Carbamoylphosphate → Phosphate + 2 H+ + N-Carbamoyl-L-aspartate in the cytosol. Carbamoyl-phosphate:L-aspartate carbamoyltransferase (EC 2.1.3.2), no gene assigned.
- H2O + S-Dihydroorotate ⇌ H+ + N-Carbamoyl-L-aspartate in the cytosol. (S)-Dihydroorotate amidohydrolase (EC 3.5.2.3), no gene assigned.
- ATP + dTMP ⇌ ADP + dTDP in the cytosol. ATP:dTMP phosphotransferase (EC 2.7.4.12, 2.7.4.9), no gene assigned.
- H2O + H+ + Deoxycytidine → NH3 + Deoxyuridine in the cytosol. Deoxycytidine aminohydrolase (EC 3.5.4.14, 3.5.4.5), no gene assigned.
- ATP + Deoxyuridine → ADP + dUMP in the cytosol. ATP:deoxyuridine 5'-phosphotransferase (EC 2.7.1.21), no gene assigned.
- H2O + dUMP → Phosphate + H+ + Deoxyuridine in the cytosol. 5'-nucleotidase (dUMP) (EC 3.1.3.5, 3.1.3.5), no gene assigned.
- H2O + 2',3'-Cyclic UMP → 3'-UMP in the cytosol. 2',3'-Cyclic UMP 3'-nucleotidohydrolase (EC 3.1.4.16), no gene assigned.
- H2O + 3'-UMP → Phosphate + H+ + Uridine in the cytosol. Uridine 3'-monophosphate phosphohydrolase (EC 3.1.3.6), no gene assigned.
- H2O + 2',3'-Cyclic CMP → 3'-CMP in the cytosol. 2',3'-Cyclic CMP 3'-nucleotidohydrolase (EC 3.1.4.16), no gene assigned.
- H2O + 3'-CMP → Phosphate + H+ + Cytidine in the cytosol. Cytidine 3'-phosphate phosphohydrolase (EC 3.1.3.6), no gene assigned.
- UTP + trdrd → H2O + dUTP + trdox in the cytosol. Ribonucleotide reductase: UTP (EC 1.17.4.2), no gene assigned.
- H2O + dUTP → PPi + dUMP in the cytosol. dUTP nucleotidohydrolase (EC 3.6.1.19, 3.6.1.23), no gene assigned.
- NADP + trdrd → NADPH + H+ + trdox in the cytosol. TRDR (EC 1.6.4.5, 1.8.1.9), no gene assigned.
- UDP + trdrd → H2O + dUDP + trdox in the cytosol. 2'-Deoxyuridine 5'-diphosphate:oxidized-thioredoxin (EC 1.17.4.1), no gene assigned.
- O2 + S-Dihydroorotate → H2O2 + Orotate in the cytosol. (S)-Dihydroorotate:oxygen oxidoreductase (EC 1.3.3.1, 1.3.99.11), no gene assigned.
- NADH + H+ + Orotate → NAD + S-Dihydroorotate in the cytosol. (S)-Dihydroorotate:(acceptor) oxidoreductase (EC 1.3.1.14, 1.3.99.11, 1.3.3.2), no gene assigned.
- PRPP + Orotate → PPi + Orotidylic acid in the cytosol. Orotidine-5'-phosphate:pyrophosphate phosphoribosyltransferase (EC 2.4.2.10), no gene assigned.